Pyrroloquinoline quinone biosynthesis in Hyphomicrobium denitrificans ATCC 51888

Class: Cofactor biosynthesis. Proteins placed by automatic annotation (unreviewed entries).

Member: pyrroloquinoline-quinone synthase (EC 1.3.3.11). Genes: pqqC (Hden_1486, D8JXT9)
  6-(2-amino-2-carboxyethyl)-7,8-dioxo-1,2,3,4,7,8-hexahydroquinoline-2,4-dicarboxylate + 3 O2 = pyrroloquinoline quinone + 2 H2O2 + 2 H2O + H(+) [RHEA:10692]
Member: PqqA peptide cyclase (EC 1.21.98.4). Genes: pqqE (Hden_0551, D8JSB3), pqqE (Hden_1484, D8JXT7)
  [PQQ precursor protein] + S-adenosyl-L-methionine = E-Y cross-linked-[PQQ precursor protein] + 5'-deoxyadenosine + L-methionine + H(+) [RHEA:56836]
Other members. Genes: Hden_2110 (D8JQF5), Hden_0552 (D8JSB4), Hden_0553 (D8JSB5), Hden_1485 (D8JXT8), pqqB (Hden_1487, D8JXU0), Hden_1488 (D8JXU1)
